Fatty Acid Degradation in unclassified Clostridiales 5 (metagenomic species pangenome msp_0566)
Subsystem of Gut microbiome atlas model msp_0566, a genome-scale metabolic model of unclassified Clostridiales 5 (metagenomic species pangenome msp_0566). It holds 4 reactions.
The model file names no subsystems; reactions are grouped by the subsystem or pathway that their identifiers have in BiGG, VMH, KEGG or MetaCyc, so a group may be only a fragment of its pathway.

reaction | equation | compartment | EC | gene rule | PMID
rxn00178: Acetyl-CoA:acetyl-CoA C-acetyltransferase | CoA + Acetoacetyl-CoA → 2 Acetyl-CoA | cytosol | 2.3.1.16, 2.3.1.9 | - | -
rxn02167: (S)-3-Hydroxybutanoyl-CoA hydro-lyase | (S)-3-Hydroxybutyryl-CoA ⇌ H2O + Crotonyl-CoA | cytosol | 4.2.1.17 | - | -
rxn05871: primary_alcohol:NAD+ oxidoreductase | NADH + H+ + RCHO → NAD + 1-Alcohol | cytosol | 1.1.1.1, 1.1.1.71 | - | -
rxn06071: Rubredoxin:NAD+ oxidoreductase | NAD + Reduced rubredoxin ⇌ NADH + H+ + Oxidized rubredoxin | cytosol | 1.18.1.1, 1.18.1.4 | - | -